(R)-mevalonate biosynthesis in Cyprinus carpio carpio

Class: Metabolic intermediate biosynthesis. Proteins placed by automatic annotation (unreviewed entries).

Sub-pathway: (R)-mevalonate from acetyl-CoA
Step 2 of 3: hydroxymethylglutaryl-CoA synthase (EC 2.3.3.10). Genes: ENSCCRG00000049931.2 (A0A8C1FIG1), ENSCCRG00000082677.1 (A0A8C1FJL8)
  acetoacetyl-CoA + acetyl-CoA + H2O = (3S)-3-hydroxy-3-methylglutaryl-CoA + CoA + H(+) [RHEA:10188]
Step 3 of 3: hydroxymethylglutaryl-CoA reductase (NADPH) (EC 1.1.1.34). Genes: ENSCCRG00000023887.2 (A0A8C1C8I6), ENSCCRG00000024409.2 (A0A8C1CBW2), ENSCCRG00000031146.2 (A0A8C1DEF6)
  (R)-mevalonate + 2 NADP(+) + CoA = (3S)-3-hydroxy-3-methylglutaryl-CoA + 2 NADPH + 2 H(+) [RHEA:15989]
